Protoporphyrin-IX biosynthesis in Heliocybe sulcata

Class: Porphyrin-containing compound metabolism. Proteins placed by automatic annotation (unreviewed entries).

Sub-pathway: 5-aminolevulinate from glycine
Step 1 of 1: 5-aminolevulinate synthase (EC 2.3.1.37). Genes: OE88DRAFT_1716680 (A0A5C3NQV7)
  succinyl-CoA + glycine + H(+) = 5-aminolevulinate + CO2 + CoA [RHEA:12921]

Sub-pathway: coproporphyrinogen-III from 5-aminolevulinate
Step 1 of 4: porphobilinogen synthase (EC 4.2.1.24). Genes: OE88DRAFT_1732820 (A0A5C3NKH1)
  2 5-aminolevulinate = porphobilinogen + 2 H2O + H(+) [RHEA:24064]
Step 4 of 4: uroporphyrinogen decarboxylase (EC 4.1.1.37). Genes: OE88DRAFT_1652761 (A0A5C3NJ49)
  uroporphyrinogen III + 4 H(+) = coproporphyrinogen III + 4 CO2 [RHEA:19865]

Sub-pathway: protoporphyrin-IX from protoporphyrinogen-IX
Step 1 of 1: protoporphyrinogen oxidase (EC 1.3.3.4). Genes: OE88DRAFT_1633734 (A0A5C3MUP4)
  protoporphyrinogen IX + 3 O2 = protoporphyrin IX + 3 H2O2 [RHEA:25576]

Not placed at a step:
Other members. Genes: OE88DRAFT_1772903 (A0A5C3MQH3), OE88DRAFT_1664036 (A0A5C3MYJ0)
